Heme O biosynthesis in Mycobacterium heidelbergense

Class: Porphyrin-containing compound metabolism. Proteins placed by automatic annotation (unreviewed entries).

Sub-pathway: heme O from protoheme
Step 1 of 1: heme o synthase (EC 2.5.1.141). Genes: ctaB (BST25_12490, A0A1X0DM49)
  heme b + (2E,6E)-farnesyl diphosphate + H2O = Fe(II)-heme o + diphosphate [RHEA:28070]
